Pathway: Porphyrin metabolism - Photobacterium sp. CCB-ST2H9
KEGG pathway phot00860
Organism: Photobacterium sp. CCB-ST2H9 (Prokaryotes > Bacteria > other Gammaproteobacteria > Photobacterium)
Projected from a reference pathway through KEGG orthologs, so not all of it need apply to this organism.
Only part of this genome's gene assignments is listed here.
Class: Metabolism > Metabolism of cofactors and vitamins

[Heme biosynthesis, plants and bacteria, glutamate => heme (module M00121, complete in this genome)]
(1) L-Glutamate => L-Glutamyl-tRNA(Glu). tRNA(Glu) + L-Glutamate + ATP <=> L-Glutamyl-tRNA(Glu) + Diphosphate + AMP (R05578, EC 6.1.1.17). Catalysed by glutamyl-tRNA synthetase: gltX (L4174_004205).
(2) L-Glutamyl-tRNA(Glu) => (S)-4-Amino-5-oxopentanoate. L-Glutamyl-tRNA(Glu) + NADPH + H+ <=> (S)-4-Amino-5-oxopentanoate + tRNA(Glu) + NADP+ (R04109, EC 1.2.1.70). Catalysed by glutamyl-tRNA reductase: hemA (L4174_003760).
(3) (S)-4-Amino-5-oxopentanoate => 5-Aminolevulinate. 5-Aminolevulinate <=> (S)-4-Amino-5-oxopentanoate (R02272, EC 5.4.3.8). Catalysed by glutamate-1-semialdehyde 2,1-aminomutase: hemL (L4174_013610).
(4) 5-Aminolevulinate => Porphobilinogen. 2 5-Aminolevulinate <=> Porphobilinogen + 2 H2O (R00036, EC 4.2.1.24). Catalysed by porphobilinogen synthase: hemB (L4174_016075), hemB (L4174_018200).
(5) Porphobilinogen => Hydroxymethylbilane. 4 Porphobilinogen + H2O <=> Hydroxymethylbilane + 4 Ammonia (R00084, EC 2.5.1.61). Catalysed by hydroxymethylbilane synthase: hemC (L4174_016035).
(6) Hydroxymethylbilane => Uroporphyrinogen III. Reaction R03165.
(7) Uroporphyrinogen III => Coproporphyrinogen III. Uroporphyrinogen III <=> Coproporphyrinogen III + 4 CO2 (R03197, EC 4.1.1.37). Catalysed by uroporphyrinogen decarboxylase: hemE (L4174_015505).
(8) Coproporphyrinogen III => Protoporphyrinogen IX. Coproporphyrinogen III + Oxygen <=> Protoporphyrinogen IX + 2 CO2 + 2 H2O (R03220, EC 1.3.3.3). Catalysed by coproporphyrinogen III oxidase: hemF (L4174_016250). Alternatively: Coproporphyrinogen III + 2 S-Adenosyl-L-methionine <=> Protoporphyrinogen IX + 2 CO2 + 2 L-Methionine + 2 5'-Deoxyadenosine (R06895, EC 1.3.98.3). Catalysed by oxygen-independent coproporphyrinogen III oxidase: hemN (L4174_015900).
(9) Protoporphyrinogen IX => Protoporphyrin. Protoporphyrinogen IX + 3 Quinone <=> Protoporphyrin + 3 Hydroquinone (R09489, EC 1.3.5.3). Catalysed by menaquinone-dependent protoporphyrinogen oxidase: hemG (L4174_000125).
(10) Protoporphyrin => Heme. Protoporphyrin + Fe2+ <=> Heme + 2 H+ (R00310, EC 4.98.1.1). Catalysed by protoporphyrin/coproporphyrin ferrochelatase: hemH (L4174_005185).

[Cobalamin biosynthesis, cobyrinate a,c-diamide => cobalamin (module M00122, complete in this genome)]
(1) Cob(II)yrinate a,c diamide => Adenosyl cobyrinate a,c diamide. 2 ATP + 2 Cob(II)yrinate a,c diamide + [Reduced NADPH---hemoprotein reductase] <=> 2 Triphosphate + 2 Adenosyl cobyrinate a,c diamide + [Oxidized NADPH---hemoprotein reductase] (R12184, EC 2.5.1.17). Catalysed by cob(I)alamin adenosyltransferase: cobO (L4174_011345).
(2) Adenosyl cobyrinate a,c diamide => Adenosyl cobyrinate hexaamide. Adenosyl cobyrinate a,c diamide + 4 L-Glutamine + 4 ATP + 4 H2O <=> Adenosyl cobyrinate hexaamide + 4 L-Glutamate + 4 Orthophosphate + 4 ADP (R05225, EC 6.3.5.10). Catalysed by adenosylcobyric acid synthase: L4174_017250.
(3) Adenosyl cobyrinate hexaamide => Adenosyl cobinamide. ATP + Adenosyl cobyrinate hexaamide + (R)-1-Aminopropan-2-ol <=> ADP + Orthophosphate + Adenosyl cobinamide (R07302, EC 6.3.1.10). Catalysed by adenosylcobinamide-phosphate synthase: L4174_013560.
(4) Adenosyl cobinamide => Adenosyl cobinamide phosphate. Adenosyl cobinamide + ATP <=> Adenosyl cobinamide phosphate + ADP (R05221, EC 2.7.1.156). Catalysed by adenosylcobinamide kinase / adenosylcobinamide-phosphate guanylyltransferase: cobU (L4174_019900). Alternatively: Adenosyl cobinamide + GTP <=> Adenosyl cobinamide phosphate + GDP (R06558, EC 2.7.1.156). Catalysed by adenosylcobinamide kinase / adenosylcobinamide-phosphate guanylyltransferase: cobU.
Alternative to steps 3-4: Adenosyl cobyrinate hexaamide => Adenosyl cobinamide phosphate. Adenosyl cobyrinate hexaamide + D-1-Aminopropan-2-ol O-phosphate + ATP <=> Adenosyl cobinamide phosphate + ADP + Orthophosphate (R06529, EC 6.3.1.10). Catalysed by adenosylcobinamide-phosphate synthase: L4174_013560.
(5) Adenosyl cobinamide phosphate => Adenosine-GDP-cobinamide. Adenosyl cobinamide phosphate + GTP <=> Adenosine-GDP-cobinamide + Diphosphate (R05222, EC 2.7.7.62). Catalysed by adenosylcobinamide kinase / adenosylcobinamide-phosphate guanylyltransferase: cobU.
(6) New starting compound: Dimethylbenzimidazole => N1-(5-Phospho-alpha-D-ribosyl)-5,6-dimethylbenzimidazole. Nicotinate D-ribonucleotide + Dimethylbenzimidazole <=> Nicotinate + N1-(5-Phospho-alpha-D-ribosyl)-5,6-dimethylbenzimidazole + H+ (R04148, EC 2.4.2.21). Catalysed by nicotinate-nucleotide--dimethylbenzimidazole phosphoribosyltransferase: cobT (L4174_019890).
(7) N1-(5-Phospho-alpha-D-ribosyl)-5,6-dimethylbenzimidazole => alpha-Ribazole. Reaction R04594.
(8) Adenosine-GDP-cobinamide + alpha-Ribazole => Cobamide coenzyme. Cobamide coenzyme + GMP <=> Adenosine-GDP-cobinamide + alpha-Ribazole (R05223, EC 2.7.8.26). Catalysed by adenosylcobinamide-GDP ribazoletransferase: L4174_019895.

[Siroheme biosynthesis, glutamyl-tRNA => siroheme (module M00846, partly present)]
(1) L-Glutamyl-tRNA(Glu) => (S)-4-Amino-5-oxopentanoate. Reaction R04109 (hemA), as in step 2 of module M00121.
(2) (S)-4-Amino-5-oxopentanoate => 5-Aminolevulinate. Reaction R02272 (hemL), as in step 3 of module M00121.
(3) 5-Aminolevulinate => Porphobilinogen. Reaction R00036 (hemB), as in step 4 of module M00121.
(4) Porphobilinogen => Hydroxymethylbilane. Reaction R00084 (hemC), as in step 5 of module M00121.
(5) Hydroxymethylbilane => Uroporphyrinogen III. Reaction R03165.
(6) Uroporphyrinogen III => Precorrin 2. 2 S-Adenosyl-L-methionine + Uroporphyrinogen III <=> 2 S-Adenosyl-L-homocysteine + Precorrin 2 (R03194, EC 2.1.1.107). Catalysed by uroporphyrin-III C-methyltransferase / precorrin-2 dehydrogenase / sirohydrochlorin ferrochelatase: cysG (L4174_014570); uroporphyrin-III C-methyltransferase: cobA (L4174_021850); uroporphyrin-III C-methyltransferase: hemX (L4174_016045).
(7) Precorrin 2 => Sirohydrochlorin. Precorrin 2 + NAD+ <=> Sirohydrochlorin + NADH + H+ (R03947, EC 1.3.1.76). Catalysed by uroporphyrin-III C-methyltransferase / precorrin-2 dehydrogenase / sirohydrochlorin ferrochelatase: cysG.
(8) Sirohydrochlorin => Siroheme. Siroheme + 2 H+ <=> Fe2+ + Sirohydrochlorin (R02864, EC 4.99.1.4). Catalysed by uroporphyrin-III C-methyltransferase / precorrin-2 dehydrogenase / sirohydrochlorin ferrochelatase: cysG.

[Further reactions]
Coproporphyrin III => Fe-coproporphyrin III. Fe-coproporphyrin III + 2 H+ <=> Coproporphyrin III + Fe2+ (R11329, EC 4.99.1.9). Catalysed by protoporphyrin/coproporphyrin ferrochelatase: hemH.
Cob(I)yrinate a,c diamide => Adenosyl cobyrinate a,c diamide. Cob(I)yrinate a,c diamide + ATP <=> Adenosyl cobyrinate a,c diamide + Triphosphate (R05220, EC 2.5.1.17). Catalysed by cob(I)alamin adenosyltransferase: cobO.
Uroporphyrinogen I => Coproporphyrinogen I. Uroporphyrinogen I <=> Coproporphyrinogen I + 4 CO2 (R04972, EC 4.1.1.37). Catalysed by uroporphyrinogen decarboxylase: hemE.
Fe2+ => Fe3+. Oxygen + 4 Fe2+ + 4 H+ <=> 4 Fe3+ + 2 H2O (R00078, EC 1.16.3.1). Catalysed by bacterioferritin: bfr (L4174_001450).
Heme => Heme O. Heme + H2O + trans,trans-Farnesyl diphosphate <=> Heme O + Diphosphate (R07411, EC 2.5.1.141). Catalysed by heme o synthase: cyoE (L4174_000700), cyoE (L4174_006895).
Heme => Biliverdin-IX-delta + Fe2+. Heme + 3 Reduced acceptor + 3 Oxygen <=> Biliverdin-IX-delta + CO + Fe2+ + 3 Acceptor + 3 H2O (R11816, EC 1.14.99.58). Catalysed by heme oxygenase (biliverdin-IX-beta and delta-forming): hutZ (L4174_007490).
Heme => Biliverdin-IX-beta + Fe2+. Heme + 3 Reduced acceptor + 3 Oxygen <=> Biliverdin-IX-beta + CO + Fe2+ + 3 Acceptor + 3 H2O (R11817, EC 1.14.99.58). Catalysed by heme oxygenase (biliverdin-IX-beta and delta-forming): hutZ.
Cob(I)alamin => Cobamide coenzyme. ATP + Cob(I)alamin <=> Triphosphate + Cobamide coenzyme (R01492, EC 2.5.1.17). Catalysed by cob(I)alamin adenosyltransferase: cobO.
Cobinamide => Adenosyl cobinamide. ATP + Cobinamide <=> Triphosphate + Adenosyl cobinamide (R07268, EC 2.5.1.17). Catalysed by cob(I)alamin adenosyltransferase: cobO.

[Modules complete in this genome]
Heme biosynthesis, plants and bacteria, glutamate => heme (M00121)
Cobalamin biosynthesis, cobyrinate a,c-diamide => cobalamin (M00122)
